Pathway: Virion - Herpesvirus - Ursus maritimus (polar bear)
KEGG pathway umr03266
Organism: Ursus maritimus (polar bear) (Eukaryotes > Animals > Mammals > Carnivora)
Derived from the reference map by orthology, which does not show that the pathway is active here.
Class: Genetic Information Processing > Information processing in viruses

Genes:
- IDE (103667958): insulin-degrading enzyme isoform X1 [K01408; EC 3.4.24.56]
- TNFRSF14 (103678434): tumor necrosis factor receptor superfamily member 14 isoform X1 [K05152]
- NECTIN1 (103662492): nectin-1 isoform X1 [K06081]
- ITGA5 (103675680): integrin alpha-5 isoform X1 [K06484]
- ITGB3 (103665892): integrin beta-3 [K06493]
- NECTIN2 (103657174): nectin-2 isoform X1 [K06531]
- IGF2R (103660899): insulin-like growth factor 2 receptor [K06564]
- 103670013: paired immunoglobulin-like type 2 receptor [K15411]
- PILRA (103670025): paired immunoglobulin-like type 2 receptor [K15411]
